Organism: Serendipita vermifera MAFF 305830. Proteins placed by automatic annotation (unreviewed entries).

Sub-pathway: L-homocysteine from S-adenosyl-L-homocysteine
Step 1 of 1: adenosylhomocysteinase (EC 3.13.2.1). Genes: M408DRAFT_325708 (A0A0C3BS94)
  S-adenosyl-L-homocysteine + H2O = L-homocysteine + adenosine [RHEA:21708]

Pathway: L-homocysteine biosynthesis (amino-acid biosynthesis) in Serendipita vermifera MAFF 305830.
